Biotin biosynthesis in Kribbella caucasensis

Class: Cofactor biosynthesis. Proteins placed by automatic annotation (unreviewed entries).

Sub-pathway: 7,8-diaminononanoate from 8-amino-7-oxononanoate (SAM route)
Step 1 of 1: adenosylmethionine--8-amino-7-oxononanoate transaminase (EC 2.6.1.62). Genes: bioA (EV643_106197, A0A4R6KFH9)
  (8S)-8-amino-7-oxononanoate + S-adenosyl-L-methionine = S-adenosyl-4-methylsulfanyl-2-oxobutanoate + (7R,8S)-7,8-diammoniononanoate [RHEA:16861]

Sub-pathway: biotin from 7,8-diaminononanoate
Step 1 of 2: dethiobiotin synthase (EC 6.3.3.3). Genes: bioD (EV643_106195, A0A4R6KG47)
  (7R,8S)-7,8-diammoniononanoate + CO2 + ATP = (4R,5S)-dethiobiotin + ADP + phosphate + 3 H(+) [RHEA:15805]
Step 2 of 2: biotin synthase (EC 2.8.1.6). Genes: bioB (EV643_106203, A0A4R6KK19)
  (4R,5S)-dethiobiotin + (sulfur carrier)-SH + 2 reduced [2Fe-2S]-[ferredoxin] + 2 S-adenosyl-L-methionine = (sulfur carrier)-H + biotin + 2 5'-deoxyadenosine + 2 L-methionine + 2 oxidized [2Fe-2S]-[ferredoxin] [RHEA:22060]
